MapMan bin: Amino acid metabolism > biosynthesis > glutamate family > histidine > phosphoribosyl-formimino-AICAR-phosphate isomerase
Species: Setaria italica
Database: MapMan bin assignment (PLAZA 5.0)
Identifier: 4.1.1.2.4
Parent bin: Amino acid metabolism > biosynthesis > glutamate family > histidine

Genes assigned to this bin (1):
- Seita.3G249800
